# RNA degradation - Bradyrhizobium betae
KEGG pathway bbet03018
Organism: Bradyrhizobium betae (Prokaryotes > Bacteria > Alphaproteobacteria > Bradyrhizobium)
Derived from the reference map by orthology, which does not show that the pathway is active here.
Class: Genetic Information Processing > Folding, sorting and degradation

[Genes]
  F8237_16405: RNA pyrophosphohydrolase [K08311; EC 3.6.1.-]
  F8237_16410: RNA pyrophosphohydrolase [K08311; EC 3.6.1.-]
  F8237_00250: Rne/Rng family ribonuclease [K08300; EC 3.1.26.12]
  F8237_31710: phosphopyruvate hydratase [K01689; EC 4.2.1.11]
  pnp (F8237_14695): polyribonucleotide nucleotidyltransferase [K00962; EC 2.7.7.8]
  F8237_19960: DEAD/DEAH box helicase [K11927; EC 5.6.2.7]
  rnr (F8237_30325): ribonuclease R [K12573; EC 3.1.13.1]
  F8237_28515: DEAD/DEAH box helicase [K05592; EC 5.6.2.7]
  recQ (F8237_17130): DNA helicase RecQ [K03654; EC 5.6.2.4]
  rho (F8237_15445): transcription termination factor Rho [K03628]
  F8237_17060: MBL fold metallo-hydrolase [K12574; EC 3.1.-.-]
  F8237_31220: ribonuclease J [K12574; EC 3.1.-.-]
  dnaK (F8237_15235): molecular chaperone DnaK [K04043]
  groL (F8237_10380): chaperonin GroEL [K04077; EC 5.6.1.7]
  groL (F8237_28160): chaperonin GroEL [K04077; EC 5.6.1.7]
  hfq (F8237_33520): RNA chaperone Hfq [K03666]
  ppk2 (F8237_05920): polyphosphate kinase 2 [K22468; EC 2.7.4.34]
  F8237_07565: CCA tRNA nucleotidyltransferase [K00970; EC 2.7.7.19]
